Pathway: Vancomycin resistance - Bradyrhizobium oligotrophicum
KEGG pathway aol01502
Organism: Bradyrhizobium oligotrophicum (Prokaryotes > Bacteria > Alphaproteobacteria > Bradyrhizobium)
Projected from a reference pathway through KEGG orthologs, so not all of it need apply to this organism.
Class: Human Diseases > Drug resistance: antimicrobial

Genes
* S58_32420: conserved hypothetical protein [K08641; EC 3.4.13.22]
* S58_43880: peptidase M15D vanX D-ala-D-ala dipeptidase [K08641; EC 3.4.13.22]
* S58_19600: D-alanine--D-alanine ligase [K01921; EC 6.3.2.4]
* S58_47990: D-alanyl-alanine synthetase A [K01921; EC 6.3.2.4]
* S58_41880: putative alanine racemase [K01775; EC 5.1.1.1]
* S58_19530: UDP-N-acetylmuramoyl-tripeptide-D-alanyl-D-alanine ligase [K01929; EC 6.3.2.10]
* S58_19540: phospho-N-acetylmuramoyl-pentapeptide-transferase [K01000; EC 2.7.8.13]
* S58_19570: UDPdiphospho-muramoylpentapeptide beta-N-acetylglucosaminyltransferase [K02563; EC 2.4.1.227]
